Organism: Marilutibacter aestuarii. Proteins placed by automatic annotation (unreviewed entries).

Sub-pathway: AMP from IMP
Step 1 of 2: adenylosuccinate synthase (EC 6.3.4.4). Genes: purA (FKV25_09030, A0A508A9Q8)
  IMP + L-aspartate + GTP = N(6)-(1,2-dicarboxyethyl)-AMP + GDP + phosphate + 2 H(+) [RHEA:15753]
Step 2 of 2: adenylosuccinate lyase (EC 4.3.2.2). Genes: purB (FKV25_08575, A0A508A5N9)
  (2S)-2-[5-amino-1-(5-phospho-beta-D-ribosyl)imidazole-4-carboxamido]succinate = 5-amino-1-(5-phospho-beta-D-ribosyl)imidazole-4-carboxamide + fumarate [RHEA:23920]
  N(6)-(1,2-dicarboxyethyl)-AMP = fumarate + AMP [RHEA:16853]

Pathway: AMP biosynthesis via de novo pathway (purine metabolism) in Marilutibacter aestuarii.
